Organism: Ceratophyllum demersum
Source: MapMan bin assignment (PLAZA 5.0)

Factor (1):
CDE02G4346

RDR2-polymerase accessory protein (1):
CDE04G0926

De novo methylase (1):
CDE07G0104

Ribonuclease (1):
CDE11G1088

SiRNA-integrating factor (3):
CDE05G3280, CDE06G2053, CDE11G1164

Accessory complex (3):
CDE07G0031, CDE03G0361, CDE03G0337

Non-canonical (3):
CDE09G1200 CDE08G0316 CDE06G0276

Downstream SUVH-DNAJ reader complex (2):
CDE04G2994 CDE11G0167

Auxiliary factor (7):
CDE02G0093, CDE06G0536, CDE02G0701, CDE05G1833, CDE05G3058, CDE04G1050, CDE05G3380

Stabilization factor (1):
CDE12G0492

Regulatory protein (3):
CDE04G3239, CDE03G0514, CDE04G0022

Polymerase-V auxiliary factor (1):
CDE02G1882

Polymerase-IV/V auxiliary factor (1):
CDE04G1879

Polymerase-IV-positioning factor (4):
CDE02G2913, CDE05G2145, CDE06G0377, CDE11G0534

Endoribonuclease (1):
CDE02G0393

SsRNA polymerase (1):
CDE02G1996

MapMan bin: Chromatin organisation > DNA methylation > RNA-directed DNA methylation (RdDM) pathway
Identifier: 12.5.1
Parent bin: Chromatin organisation > DNA methylation
Child terms with annotated genes: Chromatin organisation > DNA methylation > RNA-directed DNA methylation (RdDM) pathway > methyl-DNA-binding factor (SUVH2/9) (1); Chromatin organisation > DNA methylation > RNA-directed DNA methylation (RdDM) pathway > RDR2-polymerase accessory protein (CLSY1/2) (1); Chromatin organisation > DNA methylation > RNA-directed DNA methylation (RdDM) pathway > de novo DNA methylase (DRM) (1); Chromatin organisation > DNA methylation > RNA-directed DNA methylation (RdDM) pathway > ribonuclease (RTL2) (1); Chromatin organisation > DNA methylation > RNA-directed DNA methylation (RdDM) pathway > siRNA-integrating factor (AGO) (3); Chromatin organisation > DNA methylation > RNA-directed DNA methylation (RdDM) pathway > DNA methylation accessory complex (DDR) (3); Chromatin organisation > DNA methylation > RNA-directed DNA methylation (RdDM) pathway > non-canonical RdDM pathway (3); Chromatin organisation > DNA methylation > RNA-directed DNA methylation (RdDM) pathway > downstream SUVH-DNAJ methylation reader complex (2); Chromatin organisation > DNA methylation > RNA-directed DNA methylation (RdDM) pathway > auxiliary factor (MORC) (7); Chromatin organisation > DNA methylation > RNA-directed DNA methylation (RdDM) pathway > stabilization factor (SGS3) (1); Chromatin organisation > DNA methylation > RNA-directed DNA methylation (RdDM) pathway > regulatory protein (IDN/IDP) (3); Chromatin organisation > DNA methylation > RNA-directed DNA methylation (RdDM) pathway > RNA polymerase-V auxiliary factor (KTF1/SPT5L) (1); Chromatin organisation > DNA methylation > RNA-directed DNA methylation (RdDM) pathway > RNA polymerase-IV/V auxiliary factor (RDM4) (1); Chromatin organisation > DNA methylation > RNA-directed DNA methylation (RdDM) pathway > RNA polymerase-IV-positioning factor (SHH) (4); Chromatin organisation > DNA methylation > RNA-directed DNA methylation (RdDM) pathway > endoribonuclease (DCL3) (1); Chromatin organisation > DNA methylation > RNA-directed DNA methylation (RdDM) pathway > ssRNA polymerase (RDR2) (1)
